A KEGG organism pathway
Organism: Streptomyces pratensis (Prokaryotes > Bacteria > Actinomycetota > Streptomyces)
The steps and any description are KEGG's general ones. This genome's genes are matched to them by orthology.

## Reaction sequence 1
1. Acetyl-CoA + Oxaloacetate <=> Citrate. Citrate + CoA <=> Acetyl-CoA + H2O + Oxaloacetate (R00351, EC 2.3.3.1). Catalysed by citrate synthase: Sfla_1527, Sfla_1528, Sfla_2673, Sfla_4177.
2. Citrate <=> Isocitrate. Citrate <=> cis-Aconitate + H2O (R01325, EC 4.2.1.3). Catalysed by aconitate hydratase: Sfla_1251. Then: Isocitrate <=> cis-Aconitate + H2O (R01900, EC 4.2.1.3). Catalysed by aconitate hydratase: Sfla_1251. Alternatively: Citrate <=> Isocitrate (R01324, EC 4.2.1.3). Catalysed by aconitate hydratase: Sfla_1251.
3. Isocitrate => 2-Oxoglutarate. Isocitrate + NADP+ <=> Oxalosuccinate + NADPH + H+ (R01899, EC 1.1.1.42). Catalysed by isocitrate dehydrogenase: Sfla_0943. Then: Oxalosuccinate <=> 2-Oxoglutarate + CO2 (R00268, EC 1.1.1.42). Catalysed by isocitrate dehydrogenase: Sfla_0943. Alternatively: Isocitrate + NADP+ <=> 2-Oxoglutarate + CO2 + NADPH + H+ (R00267, EC 1.1.1.42). Catalysed by isocitrate dehydrogenase: Sfla_0943.
4. 2-Oxoglutarate + Enzyme N6-(lipoyl)lysine => [Dihydrolipoyllysine-residue succinyltransferase] S-succinyldihydrolipoyllysine. 2-Oxoglutarate + Thiamin diphosphate <=> 3-Carboxy-1-hydroxypropyl-ThPP + CO2 (R00621, EC 1.2.4.2). Catalysed by multifunctional 2-oxoglutarate metabolism enzyme: Sfla_2013. Then: 3-Carboxy-1-hydroxypropyl-ThPP + Enzyme N6-(lipoyl)lysine <=> [Dihydrolipoyllysine-residue succinyltransferase] S-succinyldihydrolipoyllysine + Thiamin diphosphate (R03316, EC 1.2.4.2). Catalysed by multifunctional 2-oxoglutarate metabolism enzyme: Sfla_2013. Alternatively: 2-Oxoglutarate + Enzyme N6-(lipoyl)lysine <=> [Dihydrolipoyllysine-residue succinyltransferase] S-succinyldihydrolipoyllysine + CO2 (R01700, EC 1.2.4.2). Catalysed by multifunctional 2-oxoglutarate metabolism enzyme: Sfla_2013.
5. [Dihydrolipoyllysine-residue succinyltransferase] S-succinyldihydrolipoyllysine <=> Succinyl-CoA + Enzyme N6-(dihydrolipoyl)lysine. Succinyl-CoA + Enzyme N6-(dihydrolipoyl)lysine <=> CoA + [Dihydrolipoyllysine-residue succinyltransferase] S-succinyldihydrolipoyllysine (R02570, EC 2.3.1.61). Catalysed by multifunctional 2-oxoglutarate metabolism enzyme: Sfla_2013.
6. Enzyme N6-(dihydrolipoyl)lysine <=> Enzyme N6-(lipoyl)lysine. Enzyme N6-(dihydrolipoyl)lysine + NAD+ <=> Enzyme N6-(lipoyl)lysine + NADH + H+ (R07618, EC 1.8.1.4). Catalysed by dihydrolipoyl dehydrogenase: Sfla_4646.
* Alternative to steps 4-5: 2-Oxoglutarate <=> Succinyl-CoA. 2 Reduced ferredoxin + Succinyl-CoA + CO2 + 2 H+ <=> 2 Oxidized ferredoxin + 2-Oxoglutarate + CoA (R01197, EC 1.2.7.11, 1.2.7.3). Catalysed by 2-oxoglutarate/2-oxoacid ferredoxin oxidoreductase subunit alpha: Sfla_2592; 2-oxoglutarate/2-oxoacid ferredoxin oxidoreductase subunit beta: Sfla_2593.
7. Succinyl-CoA <=> Succinate. ATP + Succinate + CoA <=> ADP + Orthophosphate + Succinyl-CoA (R00405, EC 6.2.1.5). Catalysed by succinyl-CoA synthetase alpha subunit: Sfla_2421; succinyl-CoA synthetase beta subunit: Sfla_2422.
8. Succinate <=> Fumarate. Quinone + Succinate <=> Hydroquinone + Fumarate (R02164, EC 1.3.5.1). Catalysed by succinate dehydrogenase flavoprotein subunit: Sfla_2392, Sfla_0416; succinate dehydrogenase iron-sulfur subunit: Sfla_2393, Sfla_0415; succinate dehydrogenase cytochrome b subunit: Sfla_2390, Sfla_0417; succinate dehydrogenase membrane anchor subunit: Sfla_2391.
9. Fumarate <=> (S)-Malate. (S)-Malate <=> Fumarate + H2O (R01082, EC 4.2.1.2). Catalysed by fumarate hydratase, class I: Sfla_2224; fumarate hydratase, class II: Sfla_2225.
10. (S)-Malate <=> Oxaloacetate. (S)-Malate + NAD+ <=> Oxaloacetate + NADH + H+ (R00342, EC 1.1.1.37). Catalysed by malate dehydrogenase: Sfla_2410.

## Reaction sequence 2
1. Pyruvate + Thiamin diphosphate => 2-(alpha-Hydroxyethyl)thiamine diphosphate. Pyruvate + Thiamin diphosphate <=> 2-(alpha-Hydroxyethyl)thiamine diphosphate + CO2 (R00014, EC 1.2.4.1). Catalysed by pyruvate dehydrogenase E1 component: Sfla_4643, Sfla_4454.
2. 2-(alpha-Hydroxyethyl)thiamine diphosphate + Enzyme N6-(lipoyl)lysine <=> [Dihydrolipoyllysine-residue acetyltransferase] S-acetyldihydrolipoyllysine + Thiamin diphosphate (R03270, EC 1.2.4.1). Catalysed by pyruvate dehydrogenase E1 component: Sfla_4643, Sfla_4454.
3. [Dihydrolipoyllysine-residue acetyltransferase] S-acetyldihydrolipoyllysine <=> Acetyl-CoA + Enzyme N6-(dihydrolipoyl)lysine. Acetyl-CoA + Enzyme N6-(dihydrolipoyl)lysine <=> CoA + [Dihydrolipoyllysine-residue acetyltransferase] S-acetyldihydrolipoyllysine (R02569, EC 2.3.1.12). Catalysed by pyruvate dehydrogenase E2 component (dihydrolipoyllysine-residue acetyltransferase): Sfla_4645.
* Alternative to steps 1-3: Pyruvate => Acetyl-CoA. Pyruvate + CoA + NAD+ <=> Acetyl-CoA + CO2 + NADH + H+ (R00209, EC 1.2.1.104). Catalysed by pyruvate dehydrogenase E1 component: Sfla_4643, Sfla_4454; dihydrolipoyl dehydrogenase: Sfla_4646; pyruvate dehydrogenase E2 component (dihydrolipoyllysine-residue acetyltransferase): Sfla_4645. Alternatively: 2 Reduced ferredoxin + Acetyl-CoA + CO2 + 2 H+ <=> 2 Oxidized ferredoxin + Pyruvate + CoA (R01196, EC 1.2.7.11). Catalysed by 2-oxoglutarate/2-oxoacid ferredoxin oxidoreductase subunit alpha: Sfla_2592; 2-oxoglutarate/2-oxoacid ferredoxin oxidoreductase subunit beta: Sfla_2593.
4. Enzyme N6-(dihydrolipoyl)lysine <=> Enzyme N6-(lipoyl)lysine. Reaction R07618 (Sfla_4646), as in step 6 of reaction sequence 1.

## Further reactions
* Oxaloacetate => Phosphoenolpyruvate. GTP + Oxaloacetate <=> GDP + Phosphoenolpyruvate + CO2 (R00431, EC 4.1.1.32). Catalysed by phosphoenolpyruvate carboxykinase (GTP): Sfla_2284.
* Oxaloacetate => Phosphoenolpyruvate. ITP + Oxaloacetate <=> IDP + Phosphoenolpyruvate + CO2 (R00726, EC 4.1.1.32). Catalysed by phosphoenolpyruvate carboxykinase (GTP): Sfla_2284.

Name of this pathway: Citrate cycle (TCA cycle) - Streptomyces pratensis
KEGG pathway sfa00020
Class: Metabolism > Carbohydrate metabolism

The citrate cycle (TCA cycle, Krebs cycle) is an important aerobic pathway for the final steps of the oxidation of carbohydrates and fatty acids. The cycle starts with acetyl-CoA, the activated form of acetate, derived from glycolysis and pyruvate oxidation for carbohydrates and from beta oxidation of fatty acids. The two-carbon acetyl group in acetyl-CoA is transferred to the four-carbon compound of oxaloacetate to form the six-carbon compound of citrate. In a series of reactions two carbons in citrate are oxidized to CO2 and the reaction pathway supplies NADH for use in the oxidative phosphorylation and other metabolic processes. The pathway also supplies important precursor metabolites including 2-oxoglutarate. At the end of the cycle the remaining four-carbon part is transformed back to oxaloacetate. According to the genome sequence data, many organisms seem to lack genes for the full cycle, but contain genes for specific segments.

## Modules complete in this genome
* Citrate cycle, first carbon oxidation, oxaloacetate => 2-oxoglutarate (M00010)
* Citrate cycle, second carbon oxidation, 2-oxoglutarate => oxaloacetate (M00011)
* Gluconeogenesis, oxaloacetate => fructose-6P (M00003)
* Citrate cycle (TCA cycle, Krebs cycle) (M00009)
* Pyruvate oxidation, pyruvate => acetyl-CoA (M00307)
